Glycine and Serine Metabolism in Mucilaginibacter mallensis MP1X4
Subsystem of EMBL GEMs Mucilaginibacter mallensis MP1X4, a genome-scale metabolic model of Mucilaginibacter mallensis MP1X4. It holds 8 reactions and 12 genes.
The model file names no subsystems; reactions are grouped by the subsystem or pathway that their identifiers have in BiGG, VMH, KEGG or MetaCyc, so a group may be only a fragment of its pathway.

reaction | equation | compartment | EC | gene rule | PMID
D-serine dehydrogenase | NADP+ + D-Serine <-> 2-Aminomalonate semialdehyde + H+ + NADPH | cytosol | - | WP_091375422.1 | -
L-serine dehydrogenase | NADP+ + L-Serine <-> 2-Aminomalonate semialdehyde + H+ + NADPH | cytosol | 1.1.1.276 | WP_091375422.1 or WP_091377376.1 | -
Glycine hydroxymethyltransferase, reversible | L-Serine + 5,6,7,8-Tetrahydrofolate <-> Glycine + H2O + 5,10-Methylenetetrahydrofolate | cytosol | 2.1.2.1 | WP_091368327.1 | -
Glycine C-acetyltransferase | Acetyl-CoA + Glycine <-> L-2-Amino-3-oxobutanoate + CoA | cytosol | 2.3.1.37 | WP_091374493.1 or WP_091377967.1 | -
Glycerate kinase | ATP + (R)-Glycerate -> D-Glycerate 2-phosphate + ADP + H+ | cytosol | 2.7.1.31 | - | -
Phosphoglycerate dehydrogenase | 3-Phospho-D-glycerate + NAD+ -> 3-Phosphohydroxypyruvate + H+ + NADH | cytosol | 1.1.1.95 | WP_091368469.1 or WP_091370263.1 or WP_091375988.1 or WP_091378962.1 or WP_091380426.1 | -
Phosphoserine transaminase | 3-Phosphohydroxypyruvate + L-Glutamate -> 2-Oxoglutarate + O-Phospho-L-serine | cytosol | 2.6.1.52 | WP_091372288.1 | -
L-serine deaminase | L-Serine -> Ammonium + Pyruvate | cytosol | 4.3.1.19 | WP_091368425.1 | -